DDX58/IFIH1-mediated induction of interferon-alpha/beta

Organism: Bos taurus
Source: Reactome R-BTA-168928

Inferred computationally, by protein orthology, from the curated human pathway; names of forms and residue numbers follow that pathway's proteins.

PMID: 17942531, 18989317, 16641297, 18701081, 17395582, 17683970, 16214811, 15208624, 26136565

Parent pathway: Innate Immune System
Contains the pathways:
- TRAF6 mediated IRF7 activation
- TRAF6 mediated NF-kB activation
- Negative regulators of RIG-I/MDA5 signaling
- TRAF3-dependent IRF activation pathway

Steps (the source gives no order):

Step 1. MAVS binds TOMM70
TOMM70 + MAVS → MAVS:TOMM70
Compartment: mitochondrial outer membrane
Where:
  MAVS:TOMM70 = complex of TOMM70, MAVS
PMID: 16125763, 25609812, 32728199, 12526792, 24866464, 20955164, 21781956, 16153868, 16394098, 33019591, 27402847, 16127453, 20628368

Step 2. HSP90 binds TBK1 and IRF3
IRF3 + TBK1 + HSP90 dimer → HSP90:TBK1:IRF3
Compartment: cytosol
Where:
  HSP90 dimer = any of HSP90, HSP90-beta dimer
  HSP90 = complex of 2 HSP90AA1
  HSP90-beta dimer = complex of 2 HSP90AB1
  HSP90:TBK1:IRF3 = complex of IRF3, TBK1, HSP90 dimer
PMID: 16125763, 25609812, 12526792, 16127453, 24866464, 29743370, 16394098, 16153868, 21781956, 33019591, 20628368, 27402847

Members (sub-pathways included) (39): A0A3Q1MWF9, A0A3Q1NKI9, AGER, APP, CHUK, CREBBP, CYLD, EP300, HERC5, HMGB1, HSP90AA1, HSP90AB1, IKBKB, IKBKE, IKBKG, IRF3, ISG15, MAVS, NFKB1, NFKB2, NFKBIA, NFKBIB, NKIRAS1, NKIRAS2, NLRX1, PIN1, RELA, RIGI, RPS27A, S100A12, S100B, TAX1BP1, TBK1, TOMM70, UBA52, UBA7, UBB, UBC, UBE2L6